# Secondary metabolism > terpenoids > cycloartenol biosynthesis > squalene synthase

Organism: Phyllostachys edulis
Source: MapMan bin assignment (PLAZA 5.0)

Genes assigned to this bin (5):
PH02Gene15780, PH02Gene27859, PH02Gene42720, PH02Gene43157, PH02Gene50125

Identifier: 9.1.5.1
Parent bin: Secondary metabolism > terpenoids > cycloartenol biosynthesis
